Organism: Lynx pardinus. Proteins placed by automatic annotation (unreviewed entries).

Member: alpha-1,3-mannosyl-glycoprotein 2-beta-N-acetylglucosaminyltransferase (EC 2.4.1.101). Genes: LYPA_23C003240 (A0A485NCT8)
  N(4)-(alpha-D-Man-(1->3)-[alpha-D-Man-(1->3)-[alpha-D-Man-(1->6)]-alpha-D-Man-(1->6)]-beta-D-Man-(1->4)-beta-D-GlcNAc-(1->4)-beta-D-GlcNAc)-L-asparaginyl-[protein] (N-glucan mannose isomer 5A1,2) + UDP-N-acetyl-alpha-D-glucosamine = N(4)-{beta-D-GlcNAc-(1->2)-alpha-D-Man-(1->3)-[alpha-D-Man-(1->3)-[alpha-D-Man-(1->6)]-alpha-D-Man-(1->6)]-beta-D-Man-(1->4)-beta-D-GlcNAc-(1->4)-beta-D-GlcNAc}-L-asparaginyl-[protein] + UDP + H(+) [RHEA:11456]
Member: alpha-1,3-mannosyl-glycoprotein 2-beta-N-acetylglucosaminyltransferase (EC 2.4.1.101). Genes: LYPA_23C015429 (A0A485P0N4)
  N(4)-(alpha-D-Man-(1->3)-[alpha-D-Man-(1->3)-[alpha-D-Man-(1->6)]-alpha-D-Man-(1->6)]-beta-D-Man-(1->4)-beta-D-GlcNAc-(1->4)-beta-D-GlcNAc)-L-asparaginyl-[protein] (N-glucan mannose isomer 5A1,2) + UDP-N-acetyl-alpha-D-glucosamine = N(4)-{beta-D-GlcNAc-(1->2)-alpha-D-Man-(1->3)-[alpha-D-Man-(1->3)-[alpha-D-Man-(1->6)]-alpha-D-Man-(1->6)]-beta-D-Man-(1->4)-beta-D-GlcNAc-(1->4)-beta-D-GlcNAc}-L-asparaginyl-[protein] + UDP + H(+) [RHEA:11456]
  3-O-(alpha-D-mannosyl)-L-threonyl-[protein] + UDP-N-acetyl-alpha-D-glucosamine = 3-O-(N-acetyl-beta-D-glucosaminyl-(1->2)-alpha-D-mannosyl)-L-threonyl-[protein] + UDP + H(+) [RHEA:54128]
Member: alpha-1,6-mannosyl-glycoprotein 2-beta-N-acetylglucosaminyltransferase (EC 2.4.1.143). Genes: LYPA_23C020285 (A0A485P2R9)
  an N(4)-{beta-D-GlcNAc-(1->2)-alpha-D-Man-(1->3)-[alpha-D-Man-(1->6)]-beta-D-Man-(1->4)-beta-D-GlcNAc-(1->4)-beta-D-GlcNAc}-L-asparaginyl-[protein] + UDP-N-acetyl-alpha-D-glucosamine = N(4)-{beta-D-GlcNAc-(1->2)-alpha-D-Man-(1->3)-[beta-D-GlcNAc-(1->2)-alpha-D-Man-(1->6)]-beta-D-Man-(1->4)-beta-D-GlcNAc-(1->4)-beta-D-GlcNAc}-L-asparaginyl-[protein] + UDP + H(+) [RHEA:12941]
Member: glycoprotein 6-alpha-L-fucosyltransferase (EC 2.4.1.68). Genes: LYPA_23C022308 (A0A485N635)
  N(4)-{beta-D-GlcNAc-(1->2)-alpha-D-Man-(1->3)-[beta-D-GlcNAc-(1->2)-alpha-D-Man-(1->6)]-beta-D-Man-(1->4)-beta-D-GlcNAc-(1->4)-beta-D-GlcNAc}-L-asparaginyl-[protein] + GDP-beta-L-fucose = an N(4)-{beta-D-GlcNAc-(1->2)-alpha-D-Man-(1->3)-[beta-D-GlcNAc-(1->2)-alpha-D-Man-(1->6)]-beta-D-Man-(1->4)-beta-D-GlcNAc-(1->4)-[alpha-L-Fuc-(1->6)]-beta-D-GlcNAc}-L-asparaginyl-[protein] + GDP + H(+) [RHEA:12985]
Member: UDP-N-acetylglucosamine--dolichyl-phosphate N-acetylglucosaminephosphotransferase (EC 2.7.8.15). Genes: LYPA_23C006847 (A0A485P8F3)
  a di-trans,poly-cis-dolichyl phosphate + UDP-N-acetyl-alpha-D-glucosamine = an N-acetyl-alpha-D-glucosaminyl-diphospho-di-trans,poly-cis-dolichol + UMP [RHEA:13289]
Member: dolichyldiphosphatase (EC 3.6.1.43). Genes: LYPA_23C008844 (A0A485MNA3)
  a di-trans,poly-cis-dolichyl diphosphate + H2O = a di-trans,poly-cis-dolichyl phosphate + phosphate + H(+) [RHEA:14385]
Member: N-acetylgalactosaminide beta-1,3-galactosyltransferase (EC 2.4.1.122). Genes: LYPA_23C022714 (A0A485MYA2)
  an N-acetyl-alpha-D-galactosaminyl derivative + UDP-alpha-D-galactose = a beta-D-galactosyl-(1->3)-N-acetyl-alpha-D-galactosaminyl derivative + UDP + H(+) [RHEA:15621]
  a 3-O-[N-acetyl-alpha-D-galactosaminyl]-L-threonyl-[protein] + UDP-alpha-D-galactose = a 3-O-[beta-D-galactosyl-(1->3)-N-acetyl-alpha-D-galactosaminyl]-L-threonyl-[protein] + UDP + H(+) [RHEA:56196]
  a 3-O-[N-acetyl-alpha-D-galactosaminyl]-L-seryl-[protein] + UDP-alpha-D-galactose = a 3-O-[beta-D-galactosyl-(1->3)-N-acetyl-alpha-D-galactosaminyl]-L-seryl-[protein] + UDP + H(+) [RHEA:56200]
Member: N-acetylgalactosaminide beta-1,3-galactosyltransferase (EC 2.4.1.122). Genes: LYPA_23C022714 (A0A485MWE8)
  an N-acetyl-alpha-D-galactosaminyl derivative + UDP-alpha-D-galactose = a beta-D-galactosyl-(1->3)-N-acetyl-alpha-D-galactosaminyl derivative + UDP + H(+) [RHEA:15621]
  a 3-O-[N-acetyl-alpha-D-galactosaminyl]-L-seryl-[protein] + UDP-alpha-D-galactose = a 3-O-[beta-D-galactosyl-(1->3)-N-acetyl-alpha-D-galactosaminyl]-L-seryl-[protein] + UDP + H(+) [RHEA:56200]
  a 3-O-[N-acetyl-alpha-D-galactosaminyl]-L-threonyl-[protein] + UDP-alpha-D-galactose = a 3-O-[beta-D-galactosyl-(1->3)-N-acetyl-alpha-D-galactosaminyl]-L-threonyl-[protein] + UDP + H(+) [RHEA:56196]
Member: alpha-1,6-mannosyl-glycoprotein 6-beta-N-acetylglucosaminyltransferase (EC 2.4.1.155). Genes: LYPA_23C017698 (A0A485N436), LYPA_23C007750 (A0A485NLI2), LYPA_23C017261 (A0A485NXY7)
  N(4)-{beta-D-GlcNAc-(1->2)-[beta-D-GlcNAc-(1->4)]-alpha-D-Man-(1->3)-[beta-D-GlcNAc-(1->2)-alpha-D-Man-(1->6)]-beta-D-Man-(1->4)-beta-D-GlcNAc-(1->4)-beta-D-GlcNAc}-L-asparaginyl-[protein] + UDP-N-acetyl-alpha-D-glucosamine = N(4)-{beta-D-GlcNAc-(1->2)-[beta-D-GlcNAc-(1->4)]-alpha-D-Man-(1->3)-[beta-D-GlcNAc-(1->2)-[beta-D-GlcNAc-(1->6)]-alpha-D-Man-(1->6)]-beta-D-Man-(1->4)-beta-D-GlcNAc-(1->4)-beta-D-GlcNAc}-L-asparaginyl-[protein] + UDP + H(+) [RHEA:16921]
Member: dolichyl-phosphate-mannose--protein mannosyltransferase (EC 2.4.1.109). Genes: LYPA_23C008172 (A0A485NN63)
  a di-trans,poly-cis-dolichyl beta-D-mannosyl phosphate + L-seryl-[protein] = 3-O-(alpha-D-mannosyl)-L-seryl-[protein] + a di-trans,poly-cis-dolichyl phosphate + H(+) [RHEA:17377]
  a di-trans,poly-cis-dolichyl beta-D-mannosyl phosphate + L-threonyl-[protein] = 3-O-(alpha-D-mannosyl)-L-threonyl-[protein] + a di-trans,poly-cis-dolichyl phosphate + H(+) [RHEA:53396]
Member: N-acetyllactosamine synthase (EC 2.4.1.90); beta-N-acetylglucosaminylglycopeptide beta-1,4-galactosyltransferase (EC 2.4.1.38). Genes: LYPA_23C010562 (A0A485MKB8), LYPA_23C013416 (A0A485MRN3), LYPA_23C020954 (A0A485PIJ0)
  N-acetyl-D-glucosamine + UDP-alpha-D-galactose = beta-D-galactosyl-(1->4)-N-acetyl-D-glucosamine + UDP + H(+) [RHEA:17745]
  an N-acetyl-beta-D-glucosaminyl derivative + UDP-alpha-D-galactose = a beta-D-galactosyl-(1->4)-N-acetyl-beta-D-glucosaminyl derivative + UDP + H(+) [RHEA:22932]
  a neolactoside IV(3)-beta-GlcNAc-nLc4Cer + UDP-alpha-D-galactose = a neolactoside nLc6Cer + UDP + H(+) [RHEA:62548]
  a beta-D-glucosylceramide + UDP-alpha-D-galactose = a beta-D-galactosyl-(1->4)-beta-D-glucosyl-(1<->1)-ceramide + UDP + H(+) [RHEA:62552]
Member: N-acetyllactosamine synthase (EC 2.4.1.90); beta-N-acetylglucosaminylglycopeptide beta-1,4-galactosyltransferase (EC 2.4.1.38). Genes: LYPA_23C010562 (A0A485MIQ4)
  N-acetyl-D-glucosamine + UDP-alpha-D-galactose = beta-D-galactosyl-(1->4)-N-acetyl-D-glucosamine + UDP + H(+) [RHEA:17745]
  an N-acetyl-beta-D-glucosaminyl derivative + UDP-alpha-D-galactose = a beta-D-galactosyl-(1->4)-N-acetyl-beta-D-glucosaminyl derivative + UDP + H(+) [RHEA:22932]
  a beta-D-glucosylceramide + UDP-alpha-D-galactose = a beta-D-galactosyl-(1->4)-beta-D-glucosyl-(1<->1)-ceramide + UDP + H(+) [RHEA:62552]
  a neolactoside IV(3)-beta-GlcNAc-nLc4Cer + UDP-alpha-D-galactose = a neolactoside nLc6Cer + UDP + H(+) [RHEA:62548]
Member: N-acetyllactosamine synthase (EC 2.4.1.90); neolactotriaosylceramide beta-1,4-galactosyltransferase (EC 2.4.1.275); beta-N-acetylglucosaminylglycopeptide beta-1,4-galactosyltransferase (EC 2.4.1.38). Genes: LYPA_23C011277 (A0A485MJP8)
  N-acetyl-D-glucosamine + UDP-alpha-D-galactose = beta-D-galactosyl-(1->4)-N-acetyl-D-glucosamine + UDP + H(+) [RHEA:17745]
  a beta-D-GlcNAc-(1->3)-beta-D-Gal-(1->4)-beta-D-Glc-(1<->1)-Cer(d18:1(4E)) + UDP-alpha-D-galactose = a neolactoside nLc4Cer(d18:1(4E)) + UDP + H(+) [RHEA:31499]
  an N-acetyl-beta-D-glucosaminyl derivative + UDP-alpha-D-galactose = a beta-D-galactosyl-(1->4)-N-acetyl-beta-D-glucosaminyl derivative + UDP + H(+) [RHEA:22932]
  a beta-D-glucosylceramide + UDP-alpha-D-galactose = a beta-D-galactosyl-(1->4)-beta-D-glucosyl-(1<->1)-ceramide + UDP + H(+) [RHEA:62552]
  a neolactoside IV(3)-beta-GlcNAc-nLc4Cer + UDP-alpha-D-galactose = a neolactoside nLc6Cer + UDP + H(+) [RHEA:62548]
Member: N-acetylglucosaminyl-proteoglycan 4-beta-glucuronosyltransferase (EC 2.4.1.225). Genes: LYPA_23C016651 (A0A485NRS6)
  3-O-{alpha-D-GlcNAc-[(1->4)-beta-D-GlcA-(1->4)-alpha-D-GlcNAc](n)-(1->4)-beta-D-GlcA-(1->3)-beta-D-Gal-(1->3)-beta-D-Gal-(1->4)-beta-D-Xyl}-L-seryl-[protein] + UDP-alpha-D-glucuronate = 3-O-{[(1->4)-beta-D-GlcA-(1->4)-alpha-D-GlcNAc](n+1)-(1->4)-beta-D-GlcA-(1->3)-beta-D-Gal-(1->3)-beta-D-Gal-(1->4)-beta-D-Xyl}-L-seryl-[protein] + UDP + H(+) [RHEA:20908]
Member: dolichyl-phosphate beta-D-mannosyltransferase (EC 2.4.1.83). Genes: LYPA_23C010451 (A0A485NR59)
  a di-trans,poly-cis-dolichyl phosphate + GDP-alpha-D-mannose = a di-trans,poly-cis-dolichyl beta-D-mannosyl phosphate + GDP [RHEA:21184]
Member: dolichyl-diphosphooligosaccharide--protein glycotransferase (EC 2.4.99.18). Genes: LYPA_23C019559 (A0A485NS08), LYPA_23C004948 (A0A485NWX7)
  a di-trans,poly-cis-dolichyl diphosphooligosaccharide + L-asparaginyl-[protein] = N(4)-(oligosaccharide-(1->4)-N-acetyl-beta-D-glucosaminyl-(1->4)-N-acetyl-beta-D-glucosaminyl)-L-asparaginyl-[protein] + a di-trans,poly-cis-dolichyl diphosphate + H(+) [RHEA:22980]
Member: galactosylgalactosylxylosylprotein 3-beta-glucuronosyltransferase (EC 2.4.1.135). Genes: LYPA_23C006795 (A0A485PHW1), LYPA_23C019843 (A0A485PKY5)
  3-O-(beta-D-galactosyl-(1->3)-beta-D-galactosyl-(1->4)-beta-D-xylosyl)-L-seryl-[protein] + UDP-alpha-D-glucuronate = 3-O-(beta-D-GlcA-(1->3)-beta-D-Gal-(1->3)-beta-D-Gal-(1->4)-beta-D-Xyl)-L-seryl-[protein] + UDP + H(+) [RHEA:24168]
Member: GDP-Man:Man2GlcNAc2-PP-dolichol alpha-1,6-mannosyltransferase (EC 2.4.1.257); GDP-Man:Man1GlcNAc2-PP-dolichol alpha-1,3-mannosyltransferase (EC 2.4.1.132). Genes: LYPA_23C017233 (A0A485MQK9)
  an alpha-D-Man-(1->3)-beta-D-Man-(1->4)-beta-D-GlcNAc-(1->4)-alpha-D-GlcNAc-diphospho-di-trans,poly-cis-dolichol + GDP-alpha-D-mannose = an alpha-D-Man-(1->3)-[alpha-D-Man-(1->6)]-beta-D-Man-(1->4)-beta-D-GlcNAc-(1->4)-alpha-D-GlcNAc-diphospho-di-trans,poly-cis-dolichol + GDP + H(+) [RHEA:29519]
  a beta-D-Man-(1->4)-beta-D-GlcNAc-(1->4)-alpha-D-GlcNAc-diphospho-di-trans,poly-cis-dolichol + GDP-alpha-D-mannose = an alpha-D-Man-(1->3)-beta-D-Man-(1->4)-beta-D-GlcNAc-(1->4)-alpha-D-GlcNAc-diphospho-di-trans,poly-cis-dolichol + GDP + H(+) [RHEA:29515]
  an alpha-D-Man-(1->6)-beta-D-Man-(1->4)-beta-D-GlcNAc-(1->4)-alpha-D-GlcNAc-diphospho-di-trans,poly-cis-dolichol + GDP-alpha-D-mannose = an alpha-D-Man-(1->3)-[alpha-D-Man-(1->6)]-beta-D-Man-(1->4)-beta-D-GlcNAc-(1->4)-alpha-D-GlcNAc-diphospho-di-trans,poly-cis-dolichol + GDP + H(+) [RHEA:79027]
  a beta-D-Man-(1->4)-beta-D-GlcNAc-(1->4)-alpha-D-GlcNAc-diphospho-di-trans,poly-cis-dolichol + GDP-alpha-D-mannose = an alpha-D-Man-(1->6)-beta-D-Man-(1->4)-beta-D-GlcNAc-(1->4)-alpha-D-GlcNAc-diphospho-di-trans,poly-cis-dolichol + GDP + H(+) [RHEA:79023]
Member: GDP-Man:Man3GlcNAc2-PP-dolichol alpha-1,2-mannosyltransferase (EC 2.4.1.131). Genes: LYPA_23C016433 (A0A485MX75)
  an alpha-D-Man-(1->3)-[alpha-D-Man-(1->6)]-beta-D-Man-(1->4)-beta-D-GlcNAc-(1->4)-alpha-D-GlcNAc-diphospho-di-trans,poly-cis-dolichol + 2 GDP-alpha-D-mannose = an alpha-D-Man-(1->2)-alpha-D-Man-(1->2)-alpha-D-Man-(1->3)-[alpha-D-Man-(1->6)]-beta-D-Man-(1->4)-beta-D-GlcNAc-(1->4)-alpha-D-GlcNAc-diphospho-di-trans,poly-cis-dolichol + 2 GDP + 2 H(+) [RHEA:29523]
Member: dolichyl-P-Man:Man5GlcNAc2-PP-dolichol alpha-1,3-mannosyltransferase (EC 2.4.1.258). Genes: LYPA_23C015796 (A0A485PIS2)
  an alpha-D-Man-(1->2)-alpha-D-Man-(1->2)-alpha-D-Man-(1->3)-[alpha-D-Man-(1->6)]-beta-D-Man-(1->4)-beta-D-GlcNAc-(1->4)-alpha-D-GlcNAc-diphospho-di-trans,poly-cis-dolichol + a di-trans,poly-cis-dolichyl beta-D-mannosyl phosphate = an alpha-D-Man-(1->2)-alpha-D-Man-(1->2)-alpha-D-Man-(1->3)-[alpha-D-Man-(1->3)-alpha-D-Man-(1->6)]-beta-D-Man-(1->4)-beta-D-GlcNAc-(1->4)-alpha-D-GlcNAc-diphospho-di-trans,poly-cis-dolichol + a di-trans,poly-cis-dolichyl phosphate + H(+) [RHEA:29527]
Member: dolichyl-P-Man:Man7GlcNAc2-PP-dolichol alpha-1,6-mannosyltransferase (EC 2.4.1.260). Genes: LYPA_23C014210 (A0A485N3K8)
  an alpha-D-Man-(1->2)-alpha-D-Man-(1->2)-alpha-D-Man-(1->3)-[alpha-D-Man-(1->2)-alpha-D-Man-(1->3)-alpha-D-Man-(1->6)]-beta-D-Man-(1->4)-beta-D-GlcNAc-(1->4)-alpha-D-GlcNAc-diphospho-di-trans,poly-cis-dolichol + a di-trans,poly-cis-dolichyl beta-D-mannosyl phosphate = an alpha-D-Man-(1->2)-alpha-D-Man-(1->2)-alpha-D-Man-(1->3)-[alpha-D-Man-(1->2)-alpha-D-Man-(1->3)-[alpha-D-Man-(1->6)]-alpha-D-Man-(1->6)]-beta-D-Man-(1->4)-beta-D-GlcNAc-(1->4)-alpha-D-GlcNAc-diphospho-di-trans,poly-cis-dolichol + a di-trans,poly-cis-dolichyl phosphate + H(+) [RHEA:29535]
Member: dolichyl-P-Glc:Man9GlcNAc2-PP-dolichol alpha-1,3-glucosyltransferase (EC 2.4.1.267). Genes: LYPA_23C000221 (A0A485NCZ0)
  an alpha-D-Man-(1->2)-alpha-D-Man-(1->2)-alpha-D-Man-(1->3)-[alpha-D-Man-(1->2)-alpha-D-Man-(1->3)-[alpha-D-Man-(1->2)-alpha-D-Man-(1->6)]-alpha-D-Man-(1->6)]-beta-D-Man-(1->4)-beta-D-GlcNAc-(1->4)-alpha-D-GlcNAc-diphospho-di-trans,poly-cis-dolichol + a di-trans,poly-cis-dolichyl beta-D-glucosyl phosphate = an alpha-D-Glc-(1->3)-alpha-D-Man-(1->2)-alpha-D-Man-(1->2)-alpha-D-Man-(1->3)-[alpha-D-Man-(1->2)-alpha-D-Man-(1->3)-[alpha-D-Man-(1->2)-alpha-D-Man-(1->6)]-alpha-D-Man-(1->6)]-beta-D-Man-(1->4)-beta-D-GlcNAc-(1->4)-alpha-D-GlcNAc-diphospho-di-trans,poly-cis-dolichol + a di-trans,poly-cis-dolichyl phosphate + H(+) [RHEA:30635]
Member: glucosylceramide beta-1,4-galactosyltransferase (EC 2.4.1.274). Genes: LYPA_23C004201 (A0A485MPG3), LYPA_23C022670 (A0A485NSB7)
  a beta-D-glucosyl-(1<->1')-N-acylsphing-4-enine + UDP-alpha-D-galactose = a beta-D-Gal-(1->4)-beta-D-Glc-(1<->1)-Cer(d18:1(4E)) + UDP + H(+) [RHEA:31495]
Member: protein O-mannose beta-1,4-N-acetylglucosaminyltransferase (EC 2.4.1.312). Genes: LYPA_23C004958 (A0A485NWU8)
  3-O-(alpha-D-mannosyl)-L-threonyl-[protein] + UDP-N-acetyl-alpha-D-glucosamine = 3-O-(N-acetyl-beta-D-glucosaminyl-(1->4)-alpha-D-mannosyl)-L-threonyl-[protein] + UDP + H(+) [RHEA:37663]
Member. Genes: LYPA_23C000169 (A0A485P4K8)
  3-O-[beta-D-Xyl-(1->4)-Rib-ol-P-Rib-ol-P-3-beta-D-GalNAc-(1->3)-beta-D-GlcNAc-(1->4)-(O-6-P-alpha-D-Man)]-Thr-[protein] + UDP-alpha-D-glucuronate = 3-O-[beta-D-GlcA-(1->3)-beta-D-Xyl-(1->4)-Rib-ol-P-Rib-ol-P-3-beta-D-GalNAc-(1->3)-beta-D-GlcNAc-(1->4)-(O-6-P-alpha-D-Man)]-Thr-[protein] + UDP + H(+) [RHEA:46860]
Member: type 1 galactoside alpha-(1,2)-fucosyltransferase (EC 2.4.1.69); type 2 galactoside alpha-(1,2)-fucosyltransferase (EC 2.4.1.344). Genes: LYPA_23C005765 (A0A485N9E6)
  a ganglioside GM1 + GDP-beta-L-fucose = a ganglioside Fuc-GM1 + GDP + H(+) [RHEA:48292]
  beta-D-galactosyl-(1->3)-N-acetyl-D-galactosamine + GDP-beta-L-fucose = alpha-L-fucosyl-(1->2)-beta-D-galactosyl-(1->3)-N-acetyl-D-galactosamine + GDP + H(+) [RHEA:62964]
  a neolactoside nLc4Cer(d18:1(4E)) + GDP-beta-L-fucose = a neolactoside IV(2)-alpha-Fuc-nLc4Cer(d18:1(4E)) + GDP + H(+) [RHEA:48304]
  a beta-D-Gal-(1->3)-beta-D-GlcNAc-(1->3)-beta-D-Gal-(1->4)-beta-D-Glc-(1<->1')-Cer(d18:1(4E)) + GDP-beta-L-fucose = alpha-L-fucosyl-(1->2)- beta-D-galactosyl-(1->3)-N-acetyl-beta-D-glucosaminyl-(1->3)-beta-D-galactosyl-(1->4)-beta-D-glucosyl-(1<->1')-N-acylsphing-4-enine + GDP + H(+) [RHEA:32175]
  a beta-D-galactosyl-(1->4)-N-acetyl-beta-D-glucosaminyl derivative + GDP-beta-L-fucose = an alpha-L-Fuc-(1->2)-beta-D-Gal-(1->4)-beta-D-GlcNAc derivative + GDP + H(+) [RHEA:50668]
  a ganglioside GA1 + GDP-beta-L-fucose = a ganglioside Fuc-GA1 + GDP + H(+) [RHEA:48320]
  a neolactoside nLc4Cer + GDP-beta-L-fucose = a neolactoside IV(2)-alpha-Fuc-nLc4Cer + GDP + H(+) [RHEA:48800]
  a ganglioside GD1b + GDP-beta-L-fucose = a ganglioside Fuc-GD1b + GDP + H(+) [RHEA:48324]
  a lactoside III(4)-a-Fuc-Lc4Cer + GDP-beta-L-fucose = a lactoside IV(2),III(4)-a-[Fuc]2-Lc4Cer + GDP + H(+) [RHEA:62616]
  a ganglioside GM1 (d18:1(4E)) + GDP-beta-L-fucose = a ganglioside Fuc-GM1 (d18:1(4E)) + GDP + H(+) [RHEA:42040]
  Lc4Cer + GDP-beta-L-fucose = alpha-L-fucosyl-(1->2)-beta-D-galactosyl-(1->3)-N-acetyl-beta-D-glucosaminyl-(1->3)-beta-D-galactosyl-(1->4)-beta-D-glucosyl-(1<->1')-ceramide + GDP + H(+) [RHEA:48792]
  a globoside GalGb4Cer (d18:1(4E)) + GDP-beta-L-fucose = a globoside Globo-H (d18:1(4E)) + GDP + H(+) [RHEA:42044]
  a beta-D-galactosyl-(1->3)-N-acetyl-beta-D-glucosaminyl derivative + GDP-beta-L-fucose = an alpha-L-Fuc-(1->2)-beta-D-Gal-(1->3)-beta-D-GlcNAc derivative + GDP + H(+) [RHEA:50664]
Member: polypeptide N-acetylgalactosaminyltransferase (EC 2.4.1.41). Genes: LYPA_23C021482 (A0A485MAS5), LYPA_23C017207 (A0A485MNK9), LYPA_23C020248 (A0A485NAZ5), LYPA_23C000438 (A0A485NGC7), LYPA_23C020417 (A0A485NP85), LYPA_23C020135 (A0A485NTZ1), LYPA_23C018686 (A0A485P0Y4), LYPA_23C023008 (A0A485PEZ4), LYPA_23C013177 (A0A485PK37), LYPA_23C010513 (A0A485PKR7), LYPA_23C018699 (A0A485PT18)
  L-threonyl-[protein] + UDP-N-acetyl-alpha-D-galactosamine = a 3-O-[N-acetyl-alpha-D-galactosaminyl]-L-threonyl-[protein] + UDP + H(+) [RHEA:52424]
  L-seryl-[protein] + UDP-N-acetyl-alpha-D-galactosamine = a 3-O-[N-acetyl-alpha-D-galactosaminyl]-L-seryl-[protein] + UDP + H(+) [RHEA:23956]
Member: ditrans,polycis-polyprenyl diphosphate synthase [(2E,6E)-farnesyl diphosphate specific] (EC 2.5.1.87). Genes: LYPA_23C009444 (A0A485MVD3)
  n isopentenyl diphosphate + (2E,6E)-farnesyl diphosphate = a di-trans,poly-cis-polyprenyl diphosphate + n diphosphate [RHEA:53008]
Member: dolichyl-phosphate-mannose--protein mannosyltransferase (EC 2.4.1.109). Genes: LYPA_23C021090 (A0A485MJJ8), LYPA_23C008172 (A0A485NYT8)
  a di-trans,poly-cis-dolichyl beta-D-mannosyl phosphate + L-threonyl-[protein] = 3-O-(alpha-D-mannosyl)-L-threonyl-[protein] + a di-trans,poly-cis-dolichyl phosphate + H(+) [RHEA:53396]
  a di-trans,poly-cis-dolichyl beta-D-mannosyl phosphate + L-seryl-[protein] = 3-O-(alpha-D-mannosyl)-L-seryl-[protein] + a di-trans,poly-cis-dolichyl phosphate + H(+) [RHEA:17377]
Member: D-ribitol-5-phosphate cytidylyltransferase (EC 2.7.7.40). Genes: LYPA_23C014607 (A0A485N015)
  D-ribose 5-phosphate + CTP + H(+) = CDP-D-ribose + diphosphate [RHEA:53872]
  D-ribulose 5-phosphate + CTP + H(+) = CDP-D-ribulose + diphosphate [RHEA:53612]
  D-ribitol 5-phosphate + CTP + H(+) = CDP-L-ribitol + diphosphate [RHEA:12456]
Member. Genes: LYPA_23C015429 (A0A485NPY1)
  3-O-(alpha-D-mannosyl)-L-threonyl-[protein] + UDP-N-acetyl-alpha-D-glucosamine = 3-O-(N-acetyl-beta-D-glucosaminyl-(1->2)-alpha-D-mannosyl)-L-threonyl-[protein] + UDP + H(+) [RHEA:54128]
Member. Genes: LYPA_23C022299 (A0A485N7X0)
  an N-acetyl-alpha-neuraminyl-(2->3)-beta-D-galactosyl-(1->4)-N-acetyl-beta-D-glucosaminyl derivative + GDP-beta-L-fucose = an alpha-Neu5Ac-(2->3)-beta-D-Gal-(1->4)-[alpha-L-Fuc-(1->3)]-beta-D-GlcNAc derivative + GDP + H(+) [RHEA:56076]
Member: 4-galactosyl-N-acetylglucosaminide 3-alpha-L-fucosyltransferase (EC 2.4.1.152). Genes: LYPA_23C009597 (A0A485MJL4)
  an N-acetyl-alpha-neuraminyl-(2->3)-beta-D-galactosyl-(1->4)-N-acetyl-beta-D-glucosaminyl derivative + GDP-beta-L-fucose = an alpha-Neu5Ac-(2->3)-beta-D-Gal-(1->4)-[alpha-L-Fuc-(1->3)]-beta-D-GlcNAc derivative + GDP + H(+) [RHEA:56076]
  a beta-D-galactosyl-(1->4)-N-acetyl-beta-D-glucosaminyl derivative + GDP-beta-L-fucose = a beta-D-galactosyl-(1->4)-[alpha-L-fucosyl-(1->3)]-N-acetyl-beta-D-glucosaminyl derivative + GDP + H(+) [RHEA:14257]
  a neolactoside nLc4Cer + GDP-beta-L-fucose = a neolactoside III(3)-alpha-Fuc-nLc4Cer + GDP + H(+) [RHEA:48376]
  an alpha-Neu5Ac-(2->3)-beta-D-Gal-(1->4)-beta-D-GlcNAc-(1->3)-beta-D-Gal-(1->4)-beta-D-GlcNAc derivative + GDP-beta-L-fucose = an alpha-Neu5Ac-(2->3)-beta-D-Gal-(1->4)-beta-D-GlcNAc-(1->3)-beta-D-Gal-(1->4)-[alpha-L-Fuc-(1->3)]-beta-D-GlcNAc derivative + GDP + H(+) [RHEA:68044]
  beta-D-Gal-(1->4)-beta-D-GlcNAc-(1->3)-beta-D-Gal-(1->4)-D-Glc + GDP-beta-L-fucose = beta-D-Gal-(1->4)-[alpha-L-Fuc-(1->3)]-beta-D-GlcNAc-(1->3)-beta-D-Gal-(1->4)-D-Glc + GDP + H(+) [RHEA:77187]
  alpha-D-galactosyl-(1->3)-beta-D-galactosyl-(1->4)-N-acetyl-beta-D-glucosaminyl-(1->3)-beta-D-galactosyl-(1->4)-beta-D-glucosyl-(1<->1')-ceramide + GDP-beta-L-fucose = a neolactoside IV(3)-alpha-Gal,III(3)-alpha-Fuc-nLc4Cer + GDP + H(+) [RHEA:48380]
  an alpha-L-Fuc-(1->2)-beta-D-Gal-(1->4)-beta-D-GlcNAc derivative + GDP-beta-L-fucose = an alpha-L-Fuc-(1->2)-beta-D-Gal-(1->4)-[alpha-L-Fuc-(1->3)]-beta-D-GlcNAc derivative + GDP + H(+) [RHEA:77191]
  alpha-N-glycoloylneuraminosyl-(2->3)-beta-D-galactosyl-(1->4)-N-acetyl-beta-D-glucosaminyl-(1->3)-beta-D-galactosyl-(1->4)-N-acetyl-beta-D-glucosaminyl-(1->3)-beta-D-galactosyl-(1->4)-beta-D-glucosyl-(1<->1')-ceramide + GDP-beta-L-fucose = alpha-N-glycoloylneuraminosyl-(2->3)-beta-D-galactosyl-(1->4)-N-acetyl-beta-D-glucosaminyl-(1->3)-beta-D-galactosyl-(1->4)-[alpha-L-fucosyl-(1->3)]-N-acetyl-beta-D-glucosaminyl-(1->3)-beta-D-galactosyl-(1->4)-beta-D-glucosyl-(1<->1')-ceramide + GDP + H(+) [RHEA:48388]
Member: 4-galactosyl-N-acetylglucosaminide 3-alpha-L-fucosyltransferase (EC 2.4.1.152); 3-galactosyl-N-acetylglucosaminide 4-alpha-L-fucosyltransferase (EC 2.4.1.65). Genes: LYPA_23C022142 (A0A485PMH9)
  an N-acetyl-alpha-neuraminyl-(2->3)-beta-D-galactosyl-(1->4)-N-acetyl-beta-D-glucosaminyl derivative + GDP-beta-L-fucose = an alpha-Neu5Ac-(2->3)-beta-D-Gal-(1->4)-[alpha-L-Fuc-(1->3)]-beta-D-GlcNAc derivative + GDP + H(+) [RHEA:56076]
  a beta-D-galactosyl-(1->4)-N-acetyl-beta-D-glucosaminyl derivative + GDP-beta-L-fucose = a beta-D-galactosyl-(1->4)-[alpha-L-fucosyl-(1->3)]-N-acetyl-beta-D-glucosaminyl derivative + GDP + H(+) [RHEA:14257]
  an alpha-Neu5Ac-(2->3)-beta-D-Gal-(1->4)-beta-D-GlcNAc-(1->3)-beta-D-Gal-(1->4)-[alpha-L-Fuc-(1->3)]-beta-D-GlcNAc derivative + GDP-beta-L-fucose = an alpha-Neu5Ac-(2->3)-beta-D-Gal-(1->4)-[alpha-L-Fuc-(1->3)]-beta-D-GlcNAc-(1->3)-beta-D-Gal-(1->4)-[alpha-L-Fuc-(1->3)]-beta-D-GlcNAc derivative + GDP + H(+) [RHEA:52864]
  beta-D-galactosyl-(1->4)-N-acetyl-D-glucosamine + GDP-beta-L-fucose = beta-D-galactosyl-(1->4)-[alpha-L-fucosyl-(1->3)]-N-acetyl-D-glucosamine + GDP + H(+) [RHEA:62824]
  a beta-D-galactosyl-(1->3)-N-acetyl-beta-D-glucosaminyl derivative + GDP-beta-L-fucose = a beta-D-galactosyl-(1->3)-[alpha-L-fucosyl-(1->4)]-N-acetyl-beta-D-glucosaminyl derivative + GDP + H(+) [RHEA:23628]
  an alpha-Neu5Ac-(2->3)-beta-D-Gal-(1->3)-D-GlcNAc derivative + GDP-beta-L-fucose = an alpha-Neu5Ac-(2->3)-beta-D-Gal-(1->3)-[alpha-L-Fuc-(1->4)]-beta-D-GlcNAc derivative + GDP + H(+) [RHEA:62904]
Member: EGF-domain serine glucosyltransferase (EC 2.4.1.376); EGF-domain serine xylosyltransferase (EC 2.4.2.63). Genes: LYPA_23C022519 (A0A485PH41), LYPA_23C008897 (A0A485PHK0)
  L-seryl-[EGF-like domain protein] + UDP-alpha-D-glucose = 3-O-(beta-D-glucosyl)-L-seryl-[EGF-like domain protein] + UDP + H(+) [RHEA:58116]
  L-seryl-[EGF-like domain protein] + UDP-alpha-D-xylose = 3-O-(beta-D-xylosyl)-L-seryl-[EGF-like domain protein] + UDP + H(+) [RHEA:62016]
Member. Genes: LYPA_23C017561 (A0A485MW35), LYPA_23C014641 (A0A485N272)
  N(4)-(alpha-D-Man-(1->2)-alpha-D-Man-(1->2)-alpha-D-Man-(1->3)-[alpha-D-Man-(1->2)-alpha-D-Man-(1->3)-[alpha-D-Man-(1->2)-alpha-D-Man-(1->6)]-alpha-D-Man-(1->6)]-beta-D-Man-(1->4)-beta-D-GlcNAc-(1->4)-beta-D-GlcNAc)-L-asparaginyl-[protein] (N-glucan mannose isomer 9A1,2,3B1,2,3) + UDP-alpha-D-glucose = N(4)-(alpha-D-Glc-(1->3)-alpha-D-Man-(1->2)-alpha-D-Man-(1->2)-alpha-D-Man-(1->3)-[alpha-D-Man-(1->2)-alpha-D-Man-(1->3)-[alpha-D-Man-(1->2)-alpha-D-Man-(1->6)]-alpha-D-Man-(1->6)]-beta-D-Man-(1->4)-beta-D-GlcNAc-(1->4)-beta-D-GlcNAc)-L-asparaginyl-[protein] + UDP + H(+) [RHEA:61304]
Member: peptide-O-fucosyltransferase (EC 2.4.1.221). Genes: LYPA_23C015742 (A0A485P3N8)
  L-seryl-[protein] + GDP-beta-L-fucose = 3-O-(alpha-L-fucosyl)-L-seryl-[protein] + GDP + H(+) [RHEA:63644]
  L-threonyl-[protein] + GDP-beta-L-fucose = 3-O-(alpha-L-fucosyl)-L-threonyl-[protein] + GDP + H(+) [RHEA:70491]
Member: peptide-O-fucosyltransferase (EC 2.4.1.221). Genes: LYPA_23C013829 (A0A485M8N7), LYPA_23C015742 (A0A485P1I8)
  L-threonyl-[protein] + GDP-beta-L-fucose = 3-O-(alpha-L-fucosyl)-L-threonyl-[protein] + GDP + H(+) [RHEA:70491]
  L-seryl-[protein] + GDP-beta-L-fucose = 3-O-(alpha-L-fucosyl)-L-seryl-[protein] + GDP + H(+) [RHEA:63644]
Member: polyprenal reductase (EC 1.3.1.94); 3-oxo-5alpha-steroid 4-dehydrogenase (NADP(+)) (EC 1.3.1.22). Genes: LYPA_23C012881 (A0A485NPM8)
  a di-trans,poly-cis-dolichal + NADP(+) = a di-trans,poly-cis-polyprenal + NADPH + H(+) [RHEA:80727]
  androst-4-ene-3,17-dione + NADPH + H(+) = 5alpha-androstan-3,17-dione + NADP(+) [RHEA:50816]
  17beta-hydroxy-5alpha-androstan-3-one + NADP(+) = testosterone + NADPH + H(+) [RHEA:50820]
  a 3-oxo-5alpha-steroid + NADP(+) = a 3-oxo-Delta(4)-steroid + NADPH + H(+) [RHEA:54384]
Member: polyprenal reductase (EC 1.3.1.94); 3-oxo-5alpha-steroid 4-dehydrogenase (NADP(+)) (EC 1.3.1.22). Genes: LYPA_23C012881 (A0A485NV73)
  a di-trans,poly-cis-dolichal + NADP(+) = a di-trans,poly-cis-polyprenal + NADPH + H(+) [RHEA:80727]
  androst-4-ene-3,17-dione + NADPH + H(+) = 5alpha-androstan-3,17-dione + NADP(+) [RHEA:50816]
  a 3-oxo-5alpha-steroid + NADP(+) = a 3-oxo-Delta(4)-steroid + NADPH + H(+) [RHEA:54384]
  17beta-hydroxy-5alpha-androstan-3-one + NADP(+) = testosterone + NADPH + H(+) [RHEA:50820]
Other members. Genes: LYPA_23C013859 (A0A485M802), LYPA_23C005865 (A0A485MG07), LYPA_23C010562 (A0A485MJ20), LYPA_23C013416 (A0A485MRB2), LYPA_23C008873 (A0A485MTF6), LYPA_23C013415 (A0A485MTJ2), LYPA_23C003203 (A0A485MTN3), LYPA_23C022569 (A0A485MVK2), LYPA_23C000276 (A0A485MVL8), LYPA_23C008637 (A0A485MWA3), LYPA_23C012464 (A0A485MWP0), LYPA_23C012224 (A0A485MYD6), LYPA_23C014439 (A0A485N1E8), LYPA_23C019275 (A0A485N4E9), LYPA_23C023226 (A0A485NJD0), LYPA_23C017751 (A0A485NLG6), LYPA_23C011804 (A0A485NQK7), LYPA_23C015618 (A0A485NUR7), LYPA_23C007072 (A0A485NVF4), LYPA_23C017477 (A0A485P339), LYPA_23C018694 (A0A485P604), LYPA_23C002211 (A0A485P7B7), LYPA_23C021227 (A0A485P9L8), LYPA_23C000083 (A0A485PBF3), LYPA_23C022925 (A0A485PFV6), LYPA_23C017007 (A0A485PLN4), LYPA_23C015424 (A0A485PLQ1)

Pathway: protein glycosylation (protein modification) in Lynx pardinus.
